Organism: Saccharum spontaneum
Source: MapMan bin assignment (PLAZA 5.0)

O-galactosyltransferase (20):
Sspon.06G0012000-3C, Sspon.06G0012000-1A, Sspon.02G0031370-1A, Sspon.02G0031370-3D, Sspon.01G0044250-3D, Sspon.01G0030450-3D, Sspon.02G0022810-1A, Sspon.01G0030450-1A, Sspon.02G0022810-2D, Sspon.01G0044250-1B, Sspon.02G0041510-2C, Sspon.02G0022810-2P, Sspon.02G0041510-1B, Sspon.01G0030450-1P, Sspon.02G0031370-2B, Sspon.01G0030450-2B, Sspon.06G0012000-2B, Sspon.02G0022810-1P, Sspon.01G0030450-2P, Sspon.02G0041510-3D

Subgroup 2 (4):
Sspon.06G0006940-1A, Sspon.06G0006940-2B, Sspon.06G0006940-3C, Sspon.06G0006940-4D

MapMan bin: Cell wall organisation > cell wall proteins > hydroxyproline-rich glycoprotein activities > arabinogalactan-protein activities > arabinogalactan protein glycosylation
Identifier: 21.4.1.1.5
Parent bin: Cell wall organisation > cell wall proteins > hydroxyproline-rich glycoprotein activities > arabinogalactan-protein activities
Child terms with annotated genes: Cell wall organisation > cell wall proteins > hydroxyproline-rich glycoprotein activities > arabinogalactan-protein activities > arabinogalactan protein glycosylation > hydroxyproline O-galactosyltransferase (GALT) (20); Cell wall organisation > cell wall proteins > hydroxyproline-rich glycoprotein activities > arabinogalactan-protein activities > arabinogalactan protein glycosylation > hydroxyproline-O-galactosyltransferase (HPGT) (4)
